Organism: Devosia elaeis. Proteins placed by automatic annotation (unreviewed entries).

Sub-pathway: IMP from 5-formamido-1-(5-phospho-D-ribosyl)imidazole-4-carboxamide
Step 1 of 1: IMP cyclohydrolase (EC 3.5.4.10); phosphoribosylaminoimidazolecarboxamide formyltransferase (EC 2.1.2.3). Genes: purH (A3840_02225, A0A178I3B9)
  IMP + H2O = 5-formamido-1-(5-phospho-D-ribosyl)imidazole-4-carboxamide [RHEA:18445]
  (6R)-10-formyltetrahydrofolate + 5-amino-1-(5-phospho-beta-D-ribosyl)imidazole-4-carboxamide = 5-formamido-1-(5-phospho-D-ribosyl)imidazole-4-carboxamide + (6S)-5,6,7,8-tetrahydrofolate [RHEA:22192]

Sub-pathway: N(1)-(5-phospho-D-ribosyl)glycinamide from 5-phospho-alpha-D-ribose 1-diphosphate
Step 1 of 2: amidophosphoribosyltransferase (EC 2.4.2.14). Genes: purF (A3840_00680, A0A178I744)
  5-phospho-beta-D-ribosylamine + L-glutamate + diphosphate = 5-phospho-alpha-D-ribose 1-diphosphate + L-glutamine + H2O [RHEA:14905]
Step 2 of 2: phosphoribosylamine--glycine ligase (EC 6.3.4.13). Genes: purD (A3840_15955, A0A178HQV1)
  5-phospho-beta-D-ribosylamine + glycine + ATP = N(1)-(5-phospho-beta-D-ribosyl)glycinamide + ADP + phosphate + H(+) [RHEA:17453]

Sub-pathway: N(2)-formyl-N(1)-(5-phospho-D-ribosyl)glycinamide from N(1)-(5-phospho-D-ribosyl)glycinamide (10-formyl THF route)
Step 1 of 1: phosphoribosylglycinamide formyltransferase 1 (EC 2.1.2.2). Genes: purN (A3840_14445, A0A178HSW5)
  N(1)-(5-phospho-beta-D-ribosyl)glycinamide + (6R)-10-formyltetrahydrofolate = N(2)-formyl-N(1)-(5-phospho-beta-D-ribosyl)glycinamide + (6S)-5,6,7,8-tetrahydrofolate + H(+) [RHEA:15053]

Sub-pathway: 5-amino-1-(5-phospho-D-ribosyl)imidazole from N(2)-formyl-N(1)-(5-phospho-D-ribosyl)glycinamide
Step 1 of 2: phosphoribosylformylglycinamidine synthase (EC 6.3.5.3). Genes: purS (A3840_05035, A0A178I198), purL (A3840_05055, A0A178I332)
  N(2)-formyl-N(1)-(5-phospho-beta-D-ribosyl)glycinamide + L-glutamine + ATP + H2O = 2-formamido-N(1)-(5-O-phospho-beta-D-ribosyl)acetamidine + L-glutamate + ADP + phosphate + H(+) [RHEA:17129]
Step 1 of 2: phosphoribosylformylglycinamidine synthase (EC 6.3.5.3); glutaminase (EC 3.5.1.2). Genes: purQ (A3840_05045, A0A178I0T1)
  N(2)-formyl-N(1)-(5-phospho-beta-D-ribosyl)glycinamide + L-glutamine + ATP + H2O = 2-formamido-N(1)-(5-O-phospho-beta-D-ribosyl)acetamidine + L-glutamate + ADP + phosphate + H(+) [RHEA:17129]
  L-glutamine + H2O = L-glutamate + NH4(+) [RHEA:15889]
Step 2 of 2: phosphoribosylformylglycinamidine cyclo-ligase (EC 6.3.3.1). Genes: purM (A3840_14440, A0A178HSS8)
  2-formamido-N(1)-(5-O-phospho-beta-D-ribosyl)acetamidine + ATP = 5-amino-1-(5-phospho-beta-D-ribosyl)imidazole + ADP + phosphate + H(+) [RHEA:23032]

Sub-pathway: 5-amino-1-(5-phospho-D-ribosyl)imidazole-4-carboxylate from 5-amino-1-(5-phospho-D-ribosyl)imidazole (N5-CAIR route)
Step 1 of 2: 5-(carboxyamino)imidazole ribonucleotide synthase (EC 6.3.4.18). Genes: purK (A3840_11780, A0A178HVW5)
  5-amino-1-(5-phospho-beta-D-ribosyl)imidazole + hydrogencarbonate + ATP = 5-carboxyamino-1-(5-phospho-D-ribosyl)imidazole + ADP + phosphate + 2 H(+) [RHEA:19317]
Step 2 of 2: 5-(carboxyamino)imidazole ribonucleotide mutase (EC 5.4.99.18). Genes: purE (A3840_11775, A0A178HXV5)
  5-carboxyamino-1-(5-phospho-D-ribosyl)imidazole + H(+) = 5-amino-1-(5-phospho-D-ribosyl)imidazole-4-carboxylate [RHEA:13193]

Sub-pathway: 5-amino-1-(5-phospho-D-ribosyl)imidazole-4-carboxamide from 5-amino-1-(5-phospho-D-ribosyl)imidazole-4-carboxylate
Step 1 of 2: phosphoribosylaminoimidazolesuccinocarboxamide synthase (EC 6.3.2.6). Genes: purC (A3840_05030, A0A178I1W5)
  5-amino-1-(5-phospho-D-ribosyl)imidazole-4-carboxylate + L-aspartate + ATP = (2S)-2-[5-amino-1-(5-phospho-beta-D-ribosyl)imidazole-4-carboxamido]succinate + ADP + phosphate + 2 H(+) [RHEA:22628]
Step 2 of 2: adenylosuccinate lyase (EC 4.3.2.2). Genes: A3840_05010 (A0A178I368)
  (2S)-2-[5-amino-1-(5-phospho-beta-D-ribosyl)imidazole-4-carboxamido]succinate = 5-amino-1-(5-phospho-beta-D-ribosyl)imidazole-4-carboxamide + fumarate [RHEA:23920]
  N(6)-(1,2-dicarboxyethyl)-AMP = fumarate + AMP [RHEA:16853]

Sub-pathway: formate from 10-formyl-5,6,7,8-tetrahydrofolate
Step 1 of 1: formyltetrahydrofolate deformylase (EC 3.5.1.10). Genes: purU (A3840_03030, A0A178I5A1)
  (6R)-10-formyltetrahydrofolate + H2O = (6S)-5,6,7,8-tetrahydrofolate + formate + H(+) [RHEA:19833]

Pathway: IMP biosynthesis via de novo pathway (purine metabolism) in Devosia elaeis.
